Organism: Cucumis sativus
Source: MapMan bin assignment (MapMan store resource 536)

Genes assigned to this bin (2):
- csav3_6g012630
- csav3_4g028990

MapMan bin: Multi-process regulation > Programmed Cell Death (PCD) system > vacuole-mediated cell death > metacaspase-like regulator (MCP2)
Identifier: 27.2.11.3
Parent bin: Multi-process regulation > Programmed Cell Death (PCD) system > vacuole-mediated cell death
